Hyaluronan biosynthesis in Patagioenas fasciata monilis

Class: Glycan biosynthesis. Proteins placed by automatic annotation (unreviewed entries).

Member: hyaluronan synthase (EC 2.4.1.212). Genes: HAS2 (AV530_006637, A0A1V4KJ00)
  [hyaluronan](n) + UDP-N-acetyl-alpha-D-glucosamine = N-acetyl-beta-D-glucosaminyl-(1->4)-[hyaluronan](n) + UDP + H(+) [RHEA:20465]
  N-acetyl-beta-D-glucosaminyl-(1->4)-[hyaluronan](n) + UDP-alpha-D-glucuronate = [hyaluronan](n+1) + UDP + H(+) [RHEA:12528]
